# Cell cycle organisation > DNA replication > telomere replication > telomeric dsDNA-binding protein

Organism: Micromonas commoda
Source: MapMan bin assignment (PLAZA 5.0)

Genes assigned to this bin (4):
MCO04G433, MCO06G225, MCO05G569, MCO01G535

Identifier: 13.2.5.3
Parent bin: Cell cycle organisation > DNA replication > telomere replication
